MapMan bin: Nutrient uptake > phosphorus assimilation > phosphate uptake > phosphate transporter (PHO1)
Species: Tripterygium wilfordii
Database: MapMan bin assignment (PLAZA 5.0)
Identifier: 25.3.2.2
Parent bin: Nutrient uptake > phosphorus assimilation > phosphate uptake

Genes assigned to this bin (10):
- TWI09G1008
- TWI31G0446
- TWI32G1070
- TWI34G0013
- TWI34G0361
- TWI53G0641
- TWI73G0499
- TWI75G1005
- TWI79G0391
- TWI79G0706
